A KEGG organism pathway
Organism: Olivibacter sp. LS-1 (Prokaryotes > Bacteria > Bacteroidota > Olivibacter)
Derived from the reference map by orthology, which does not show that the pathway is active here.

## Reaction sequence 1
(1) D-Galacturonate <=> D-Tagaturonate (R01983, EC 5.3.1.12). Catalysed by glucuronate isomerase: uxaC (FKG96_11880), uxaC (FKG96_26385).
(2) D-Tagaturonate => D-Altronate. D-Altronate + NAD+ <=> D-Tagaturonate + NADH + H+ (R02555, EC 1.1.1.58). Catalysed by tagaturonate reductase: FKG96_11870.
(3) D-Altronate => 2-Dehydro-3-deoxy-D-gluconate. D-Altronate <=> 2-Dehydro-3-deoxy-D-gluconate + H2O (R01540, EC 4.2.1.7). Catalysed by altronate hydrolase: FKG96_11875, FKG96_26585.
(4) 2-Dehydro-3-deoxy-D-gluconate <=> 2-Dehydro-3-deoxy-6-phospho-D-gluconate. ATP + 2-Dehydro-3-deoxy-D-gluconate <=> ADP + 2-Dehydro-3-deoxy-6-phospho-D-gluconate (R01541, EC 2.7.1.45). Catalysed by 2-dehydro-3-deoxygluconokinase: FKG96_26400.
(5) 2-Dehydro-3-deoxy-6-phospho-D-gluconate <=> Pyruvate + D-Glyceraldehyde 3-phosphate. 2-Dehydro-3-deoxy-6-phospho-D-gluconate <=> D-Glyceraldehyde 3-phosphate + Pyruvate (R05605, EC 4.1.2.14). Catalysed by 2-dehydro-3-deoxyphosphogluconate aldolase / (4S)-4-hydroxy-2-oxoglutarate aldolase: FKG96_20835, FKG96_26405.

## Further reactions
* UDP-glucose <=> UDP-glucuronate. UDP-glucose + H2O + 2 NAD+ <=> UDP-glucuronate + 2 NADH + 2 H+ (R00286, EC 1.1.1.22). Catalysed by UDPglucose 6-dehydrogenase: FKG96_06675, FKG96_06910.
* D-Xylulose <=> D-Xylulose 5-phosphate. ATP + D-Xylulose <=> ADP + D-Xylulose 5-phosphate (R01639, EC 2.7.1.17). Catalysed by xylulokinase: FKG96_16970.
* Pectin => Pectate. Pectin + n H2O <=> n Methanol + Pectate (R02362, EC 3.1.1.11). Catalysed by pectinesterase: FKG96_11815, FKG96_11835.
* D-Glucuronate <=> D-Fructuronate (R01482, EC 5.3.1.12). Catalysed by glucuronate isomerase: uxaC.
* D-Mannonate <=> 2-Dehydro-3-deoxy-D-gluconate. D-Mannonate <=> 2-Dehydro-3-deoxy-D-gluconate + H2O (R05606, EC 4.2.1.8). Catalysed by mannonate dehydratase: uxuA (FKG96_26390).
* L-Xylulose <=> L-Lyxose (R01906, EC 5.3.1.-). Catalysed by L-rhamnose isomerase / sugar isomerase: FKG96_26070.
* 2-Dehydro-3-deoxy-D-xylonate <=> Pyruvate. 2-Dehydro-3-deoxy-D-xylonate <=> Pyruvate + Glycolaldehyde (R01782, EC 4.1.2.28). Catalysed by 2-dehydro-3-deoxy-D-pentonate aldolase: FKG96_01910.
* 2-Dehydro-3-deoxy-D-xylonate => 2,5-Dioxopentanoate. 2-Dehydro-3-deoxy-D-xylonate <=> 2,5-Dioxopentanoate + H2O (R09186, EC 4.2.1.141). Catalysed by 2-dehydro-3-deoxy-D-arabinonate dehydratase: FKG96_10570.
* 2,5-Dioxopentanoate => 2-Oxoglutarate. 2,5-Dioxopentanoate + NADP+ + H2O <=> 2-Oxoglutarate + NADPH + H+ (R00264, EC 1.2.1.26). Catalysed by 2,5-dioxopentanoate dehydrogenase: FKG96_01945, FKG96_10565.
* D-Xylose <=> D-Xylulose (R01432, EC 5.3.1.5). Catalysed by xylose isomerase: xylA (FKG96_16965).
* 4-(4-Deoxy-alpha-D-gluc-4-enuronosyl)-D-galacturonate => 5-Dehydro-4-deoxy-D-glucuronate. 4-(4-Deoxy-alpha-D-gluc-4-enuronosyl)-D-galacturonate <=> 2 5-Dehydro-4-deoxy-D-glucuronate (R04382, EC 4.2.2.6). Catalysed by oligogalacturonide lyase: FKG96_25905.
* 5-Dehydro-4-deoxy-D-glucuronate <=> (4S)-4,6-Dihydroxy-2,5-dioxohexanoate (R04383, EC 5.3.1.17). Catalysed by 4-deoxy-L-threo-5-hexosulose-uronate ketol-isomerase: kduI (FKG96_00425).
* Digalacturonate => 4-Deoxy-L-threo-hex-4-enopyranuronate. Digalacturonate <=> 4-Deoxy-L-threo-hex-4-enopyranuronate + D-Galacturonate (R13198, EC 4.2.2.6). Catalysed by oligogalacturonide lyase: FKG96_25905.
* 4-Deoxy-L-threo-hex-4-enopyranuronate <=> 5-Dehydro-4-deoxy-D-glucuronate (R13196, EC 4.2.99.25). Catalysed by unsaturated pyranuronate lyase: FKG96_11520.
* 2-Dehydro-3-deoxy-D-gluconate <=> (4S)-4,6-Dihydroxy-2,5-dioxohexanoate. 2-Dehydro-3-deoxy-D-gluconate + NAD+ <=> (4S)-4,6-Dihydroxy-2,5-dioxohexanoate + NADH + H+ (R01542, EC 1.1.1.127). Catalysed by 2-dehydro-3-deoxy-D-gluconate 5-dehydrogenase: FKG96_00415.
* D-Ribulose 5-phosphate <=> D-Xylulose 5-phosphate (R01529, EC 5.1.3.1). Catalysed by ribulose-phosphate 3-epimerase: FKG96_13245.
* D-Arabinose <=> D-Ribulose (R01577, EC 5.3.1.3). Catalysed by L-fucose/D-arabinose isomerase: FKG96_26535.
* D-Ribulose <=> D-Ribulose 5-phosphate. ATP + D-Ribulose <=> ADP + D-Ribulose 5-phosphate (R01526, EC 2.7.1.16, 2.7.1.47). Catalysed by L-ribulokinase: FKG96_02100, FKG96_26525; D-ribulokinase: FKG96_25715.
* L-Arabinose <=> L-Ribulose (R01761, EC 5.3.1.4). Catalysed by L-arabinose isomerase: araA (FKG96_02110).
* L-Ribulose <=> L-Ribulose 5-phosphate. ATP + L-Ribulose <=> ADP + L-Ribulose 5-phosphate (R02439, EC 2.7.1.16). Catalysed by L-ribulokinase: FKG96_02100, FKG96_26525.
* L-Ribulose 5-phosphate <=> D-Xylulose 5-phosphate (R05850, EC 5.1.3.4). Catalysed by L-ribulose-5-phosphate 4-epimerase: FKG96_02105.

This pathway is Pentose and glucuronate interconversions - Olivibacter sp. LS-1.
KEGG pathway oli00040
Class: Metabolism > Carbohydrate metabolism

## Modules complete in this genome
* Galacturonate degradation, bacteria, galacturonate => pyruvate + glyceraldehyde-3P (M00631)
